A KEGG organism pathway
Organism: Carlito syrichta (Philippine tarsier) (Eukaryotes > Animals > Mammals > Primates)
Derived from the reference map by orthology, which does not show that the pathway is active here.

[Interactions and regulation (reference wiring, genes placed by orthology)]
The complex of VCL + TLN1/103250582 [TLN] activates ACTG1 group (ACTG1, 103252825 [ACTB_G1], 103258260 [ACTB_G1], 103263822 [ACTB_G1]).
The complex of ITGA5 + ITGB1 activates SRC and PTK2.
The complex of ITGA5 + ITGB1 binds ACTN4/103252684 [ACTN1_4], ILK and TLN1/103250582 [TLN].
TLN1/103250582 [TLN] binds VCL.
ILK activates ACTG1 group.
ACTN4/103252684 [ACTN1_4] activates ACTG1 group.
PTK2 binds TLN1/103250582 [TLN].
PTK2 activates CTTN/HCLS1, the complex of BCAR1 + CRKL/CRK and PXN by phosphorylation.
PTK2 indirectly activates RHOA/103253660 [RHOA].
RHOA/103253660 [RHOA] activates DIAPH1 and ROCK1/ROCK2.
DIAPH1 indirectly activates ACTG1 group.
ROCK1/ROCK2 activates MYL2 group (MYL2, MYL5, MYL7, MYL9, MYL10, MYL11, 103249472 [MYL9], 103255576 [MYL12], 103267542 [MYL12], 103275165 [MYL12], 103277366 [MYL12], 103277367 [MYL12]) by phosphorylation.
MYL2 group indirectly activates ACTG1 group.
PXN activates the complex of BCAR1 + CRKL/CRK.
PXN indirectly activates CDC42.
The complex of BCAR1 + CRKL/CRK activates ELMO2/103273849 [ELMO1].
CTTN/HCLS1 activates CRKL/CRK and ACTR2 group (ACTR2, ACTR3, ACTR3B, ARPC5L, ARPC5, ARPC4, ARPC3, ARPC1A, ARPC1B, ARPC2).
ACTR2 group activates ACTG1 group.
SRC binds TLN1/103250582 [TLN].
SRC activates CTTN/HCLS1, the complex of BCAR1 + CRKL/CRK and PXN by phosphorylation.
SRC indirectly activates RHOA/103253660 [RHOA].
The complex of DOCK1 + ELMO2/103273849 [ELMO1] activates RAC1/103264336 [RAC1].
RAC1/103264336 [RAC1] activates WASF1/WASF2.
WASF1/WASF2 activates ACTR2 group.
CDC42 binds WASL.
WASL activates ACTR2 group.
WASL binds VCL.
VCL binds PFN4 group (PFN4, PFN1, 103259657 [PFN], 103268048 [PFN]).
1-Phosphatidyl-1D-myo-inositol 5-phosphate activates EGFR.
EGFR activates PIK3CD group (PIK3CD, PIK3CA, PIK3CB, PIK3R1, PIK3R3).
PIK3CD group activates Phosphatidylinositol-3,4,5-trisphosphate.
Phosphatidylinositol-3,4,5-trisphosphate activates CYTH2 group (CYTH2, CYTH1, CYTH3, 103258900 [CYTH]) and AKT1/AKT2/103254239 [AKT].
CYTH2 group activates ARF6.
ARF6 activates ARF1.
ARF1 activates WASF1/WASF2.
AKT1/AKT2/103254239 [AKT] activates 103250373 [MDM2] by phosphorylation.
AKT1/AKT2/103254239 [AKT] indirectly activates RPS6KB2/RPS6KB1 by phosphorylation.
AKT1/AKT2/103254239 [AKT] inhibits FOXO1/FOXO3/FOXO4 and GSK3A/GSK3B by phosphorylation.
103250373 [MDM2] inhibits TP53.
TP53 induces expression of BCL2L1 and BCL2.
ATM activates TP53.
PLCB1 group (PLCB1, PLCB4, PLCB2, PLCB3, PLCD3, PLCD4, PLCD1, PLCE1, PLCG1, PLCG2, PLCZ1) activates D-myo-Inositol 1,4,5-trisphosphate.
D-myo-Inositol 1,4,5-trisphosphate activates ITPR2/ITPR3/103256992 [ITPR1].
ITPR2/ITPR3/103256992 [ITPR1] activates Calcium cation.
Calcium cation activates CAST.
CAST inhibits the complex of CAPNS1 + CAPN1/CAPN2.
CAPN1/CAPN2 inhibits TP53 by phosphorylation.
103254373 [BNIP3]/103270946 [BNIP3] activates PPID.
The complex of HK3 group (HK3, HK2, HK1, HKDC1) + VDAC1 indirectly inhibits BAX.
BAX indirectly activates 103255326 [CYC]/103274909 [CYC]/110596190 [CYC].
IL1B activates IL1R1.
IL1R1 indirectly activates TRAF6.
TRAF6 activates the complex of TAB2/TAB3 + MAP3K7.
The complex of TAB2/TAB3 + MAP3K7 activates CHUK/IKBKB by phosphorylation.
Lipopolysaccharide activates CD14.
CD14 activates TLR4.
TLR4 indirectly activates TRAF6.
103267241 [CASP4]/103267244 [CASP4] indirectly activates IL1B and IL18.
TNF activates TNFRSF1A.
TNFRSF1A activates the complex of TRAF2/TRAF5 + RIPK1 + TRADD.
The complex of TRAF2/TRAF5 + RIPK1 + TRADD activates the complex of TAB2/TAB3 + MAP3K7.
TLR5 indirectly activates TRAF6.
The complex of 103255197 [UBE2N]/103266633 [UBE2N]/103277138 [UBE2N] + UBE2V2 group (UBE2V2, 103254100 [UBE2V], 103254894 [UBE2V], 103256810 [UBE2V], 103272232 [UBE2V]) activates TRAF2/TRAF5 by ubiquitination.
TNIP1 inhibits IKBKG.
The complex of CHUK/IKBKB + IKBKG phosphorylates NFKBIA/NFKBIB.
NFKBIA/NFKBIB dissociates from the complex of NFKB1 + RELA.
The complex of NFKB1 + RELA induces expression of TNF, CXCL8/103266387 [IL8] and TIFA.
The complex of RBX1 group (RBX1, CUL1, SKP1, 103273074 [SKP1]) + BTRC/FBXW11 + UBE2D3 group (UBE2D3, UBE2D4, UBE2D1, 103253038 [UBE2D], 103271993 [UBE2D]) activates NFKBIA/NFKBIB by ubiquitination.
U2AF1 induces expression of CXCL8/103266387 [IL8], CCL5, CSF2 and IL1B.
Diacylglycerol activates PRKCD/PRKCQ/103272114 [PRKCE].
PRKCD/PRKCQ/103272114 [PRKCE] indirectly activates TRAF2.
TRAF2 activates RIPK1.
RIPK1 activates the complex of TAB2/TAB3 + MAP3K7.
The complex of RBCK1 + RNF31 + SHARPIN activates RIPK1 by ubiquitination.
Diacylglycerol indirectly activates the complex of BCL10 + MALT1.
The complex of BCL10 + MALT1 activates TRAF6.
D-glycero-beta-D-manno-Heptose 1,7-bisphosphate indirectly activates TIFA.
TIFA activates TRAF6.
The complex of UBE2V2 group + 103255197 [UBE2N]/103266633 [UBE2N]/103277138 [UBE2N] activates TRAF6.
The complex of NOD1 + ARHGEF2 activates RIPK2.
RIPK2 activates CHUK/IKBKB by phosphorylation.
RIPK2 indirectly activates MAPK9/MAPK10/MAPK8.
RIPK2 indirectly induces expression of BCL2.
BCL2 inhibits PPID.
MAPK9/MAPK10/MAPK8 activates JUN by phosphorylation.
CGAS activates STING1 via Cyclic GMP-AMP.
ARF1 activates STING1.
STING1 activates TBK1.
TBK1 activates IRF3.
IRF3 induces expression of IFNB1.
MAPK1/MAPK3 activates RPS6KA5 by phosphorylation.
RPS6KA5 activates H3-4 group (H3-4, 103250200 [H3], 103250489 [H3], 103252177 [H3], 103252194 [H3], 103254477 [H3], 103256943 [H3], 103259950 [H3], 103259955 [H3], 103259967 [H3], 103263697 [H3], 103266572 [H3], 103268103 [H3], 103271531 [H3], 103274804 [H3], 103274805 [H3], 103274819 [H3], 103276010 [H3], 103276083 [H3]) and CBX3 by phosphorylation.
H3-4 group induces expression of CXCL8/103266387 [IL8].
CBX3 induces expression of CXCL8/103266387 [IL8].
The complex of ATG16L1 + ATG5 + ATG12/103271013 [ATG12] activates MAP1LC3C/MAP1LC3B.
MYD88 indirectly activates TBK1.
RRAGA group (RRAGA, RRAGD, RRAGC, 103274903 [RRAGA_B]) activates MTOR/RPTOR/AKT1S1.
1-Phosphatidyl-1D-myo-inositol 3-phosphate binds WIPI1/WIPI2.
WIPI1/WIPI2 binds TECPR1.
TECPR1 binds ATG5.
MAP1LC3C/MAP1LC3B binds SQSTM1 and CALCOCO2.
CALCOCO2 binds UBA52 group (UBA52, RPS27A, UBB, 103274018 [RP-L40e], 110594692 [RP-L40e], 110596262 [RP-S27Ae], 103250595 [UBB_C]) and SEPTIN2 group (SEPTIN2, SEPTIN9, SEPTIN12, SEPTIN3, SEPTIN11, SEPTIN8, SEPTIN6, SEPTIN7).
SQSTM1 binds UBA52 group and SEPTIN2 group.
C3 is linked to ATG16L1 (relation type not given).
ATG16L1 is linked to MAP1LC3C/MAP1LC3B (relation type not given).
FNBP1/FNBP1L indirectly inhibits SQSTM1 and CALCOCO2.
NAIP activates NLRC4.
NLRC4 activates the complex of PYCARD + 103267233 [CASP1].
103271546 [GLMN] inhibits NLRP3 and NLRC4.
NLRP3 activates the complex of PYCARD + 103267233 [CASP1].
103267233 [CASP1] activates IL1B and IL18.

[Genes]
HK3 (103265048): LOW QUALITY PROTEIN: hexokinase-3 [K00844; EC 2.7.1.1]
HK2 (103267272): hexokinase-2 [K00844; EC 2.7.1.1]
HK1 (103275697): hexokinase-1 isoform X1 [K00844; EC 2.7.1.1]
HKDC1 (103275707): putative hexokinase HKDC1 [K00844; EC 2.7.1.1]
PIK3C3 (103275750): phosphatidylinositol 3-kinase catalytic subunit type 3 isoform X1 [K00914; EC 2.7.1.137]
PIK3CD (103251553): phosphatidylinositol 4,5-bisphosphate 3-kinase catalytic subunit delta isoform isoform X1 [K00922; EC 2.7.1.153]
PIK3CA (103266233): phosphatidylinositol 4,5-bisphosphate 3-kinase catalytic subunit alpha isoform [K00922; EC 2.7.1.153]
PIK3CB (103276054): phosphatidylinositol 4,5-bisphosphate 3-kinase catalytic subunit beta isoform isoform X2 [K00922; EC 2.7.1.153]
PLCG1 (103262907): 1-phosphatidylinositol 4,5-bisphosphate phosphodiesterase gamma-1 isoform X1 [K01116; EC 3.1.4.11]
CAPN1 (103260399): calpain-1 catalytic subunit [K01367; EC 3.4.22.52]
103267233: caspase-1-like [K01370; EC 3.4.22.36]
BAX (103256231): apoptosis regulator BAX isoform X1 [K02159]
BCL2 (103274703): apoptosis regulator Bcl-2 [K02161]
NFKB1 (103274648): nuclear factor NF-kappa-B p105 subunit isoform X1 [K02580]
NFKBIB (103276940): NF-kappa-B inhibitor beta isoform X2 [K02581]
PIK3R1 (103262537): phosphatidylinositol 3-kinase regulatory subunit alpha isoform X2 [K02649]
PIK3R3 (103272136): phosphatidylinositol 3-kinase regulatory subunit gamma isoform X2 [K02649]
RIPK1 (103272007): receptor-interacting serine/threonine-protein kinase 1 [K02861; EC 2.7.11.1]
UBA52 (103251854): ubiquitin-60S ribosomal protein L40 isoform X1 [K02927]
103274018: ubiquitin-60S ribosomal protein L40-like isoform X1 [K02927]
110594692: ubiquitin-like [K02927]
RPS27A (103269634): ubiquitin-40S ribosomal protein S27a [K02977]
110596262: ubiquitin-40S ribosomal protein S27a-like [K02977]
GSK3B (103258382): glycogen synthase kinase-3 beta [K03083; EC 2.7.11.26]
SKP1 (103268314): S-phase kinase-associated protein 1 isoform X2 [K03094]
103273074: S-phase kinase-associated protein 1-like [K03094]
TNF (103270149): tumor necrosis factor [K03156]
TNFRSF1A (103250566): tumor necrosis factor receptor superfamily member 1A [K03158]
TRADD (103269228): tumor necrosis factor receptor type 1-associated DEATH domain protein isoform X2 [K03171]
TRAF2 (103252426): TNF receptor-associated factor 2 [K03173; EC 2.3.2.27]
TRAF6 (103263671): TNF receptor-associated factor 6 [K03175; EC 2.3.2.27]
CUL1 (103259717): cullin-1 isoform X1 [K03347]
BTRC (103252024): F-box/WD repeat-containing protein 1A isoform X1 [K03362]
FBXW11 (103268136): F-box/WD repeat-containing protein 11 isoform X2 [K03362]
CAPN2 (103272581): calpain-2 catalytic subunit [K03853; EC 3.4.22.53]
RBX1 (103260489): E3 ubiquitin-protein ligase RBX1 isoform X2 [K03868; EC 2.3.2.32]
C3 (103263117): complement C3 [K03990]
CAST (103257318): calpastatin [K04281]
EGFR (103268107): epidermal growth factor receptor [K04361; EC 2.7.10.1]
MAPK1 (103265435): mitogen-activated protein kinase 1 isoform X1 [K04371; EC 2.7.11.24]
MAPK3 (103274188): mitogen-activated protein kinase 3 [K04371; EC 2.7.11.24]
IL1R1 (103260528): interleukin-1 receptor type 1 [K04386]
CD14 (103277118): monocyte differentiation antigen CD14 [K04391]
103264336: ras-related C3 botulinum toxin substrate 1 [K04392]
RAC1 (103273938): ras-related C3 botulinum toxin substrate 1 [K04392]
CDC42 (103265024): cell division control protein 42 homolog [K04393]
103267241: caspase-4-like [K04394; EC 3.4.22.57, 3.4.22.64]
103267244: caspase-4-like [K04394; EC 3.4.22.57, 3.4.22.64]
TAB2 (103254079): TGF-beta-activated kinase 1 and MAP3K7-binding protein 2 [K04404]
MAP3K7 (103259721): mitogen-activated protein kinase kinase kinase 7 isoform X2 [K04427; EC 2.7.11.25]
CRKL (103271341): crk-like protein [K04438]
CRK (103275951): adapter molecule crk isoform X1 [K04438]
MAPK9 (103252280): mitogen-activated protein kinase 9 isoform X1 [K04440; EC 2.7.11.24]
MAPK10 (103255312): mitogen-activated protein kinase 10 isoform X1 [K04440; EC 2.7.11.24]
MAPK8 (103272968): mitogen-activated protein kinase 8 isoform X5 [K04440; EC 2.7.11.24]
MAPK11 (103249454): mitogen-activated protein kinase 11 [K04441; EC 2.7.11.24]
MAPK12 (103249455): mitogen-activated protein kinase 12 [K04441; EC 2.7.11.24]
MAPK14 (103263391): mitogen-activated protein kinase 14 [K04441; EC 2.7.11.24]
MAPK13 (103263392): mitogen-activated protein kinase 13 [K04441; EC 2.7.11.24]
RPS6KA5 (103266841): ribosomal protein S6 kinase alpha-5 [K04445; EC 2.7.11.1]
JUN (103274529): transcription factor AP-1 [K04448]
TP53 (103264637): cellular tumor antigen p53 [K04451]
103254239: RAC-gamma serine/threonine-protein kinase [K04456; EC 2.7.11.1]
AKT1 (103257728): LOW QUALITY PROTEIN: RAC-alpha serine/threonine-protein kinase [K04456; EC 2.7.11.1]
AKT2 (103263958): RAC-beta serine/threonine-protein kinase [K04456; EC 2.7.11.1]
CHUK (103263189): inhibitor of nuclear factor kappa-B kinase subunit alpha [K04467; EC 2.7.11.10]
RHOA (103250976): transforming protein RhoA isoform X1 [K04513]
103253660: transforming protein RhoA-like [K04513]
ROCK1 (103272758): rho-associated protein kinase 1 isoform X1 [K04514; EC 2.7.11.39]
IL1B (103259440): interleukin-1 beta [K04519]
BCL2L1 (103252019): bcl-2-like protein 1 isoform X1 [K04570]
RPS6KB2 (103251539): ribosomal protein S6 kinase beta-2 [K04688; EC 2.7.11.1]
RPS6KB1 (103273417): ribosomal protein S6 kinase beta-1 isoform X1 [K04688; EC 2.7.11.1]
ATM (103257608): serine-protein kinase ATM [K04728; EC 2.7.11.1]
MYD88 (103270832): myeloid differentiation primary response protein MyD88 isoform X1 [K04729]
NFKBIA (103273993): NF-kappa-B inhibitor alpha [K04734]
RELA (103252103): transcription factor p65 [K04735]
103256992: inositol 1,4,5-triphosphate receptor type 1 [K04958]
ITPR2 (103261167): inositol 1,4,5-trisphosphate receptor type 2 [K04959]
ITPR3 (103269243): inositol 1,4,5-trisphosphate receptor type 3 [K04960]
TBK1 (103271912): serine/threonine-protein kinase TBK1 [K05410; EC 2.7.11.10]
IRF3 (103249777): interferon regulatory factor 3 isoform X2 [K05411]
IFNB1 (103260915): interferon beta [K05415]
CSF2 (103270135): granulocyte-macrophage colony-stimulating factor [K05427]
IL18 (103268016): interleukin-18 isoform X1 [K05482]
ACTG1 (103250241): actin, cytoplasmic 2 [K05692]
103252825: actin, cytoplasmic 2 [K05692]
103258260: actin-like isoform X1 [K05692]
103263822: actin, cytoplasmic 1-like isoform X1 [K05692]
103252684: alpha-actinin-1 isoform X3 [K05699]
ACTN4 (103276630): alpha-actinin-4 isoform X2 [K05699]
VCL (103271489): vinculin [K05700]
SRC (103273857): proto-oncogene tyrosine-protein kinase Src [K05704; EC 2.7.10.2]
ITGB1 (103267282): integrin beta-1 isoform X2 [K05719]
PTK2 (103249709): focal adhesion kinase 1 isoform X1 [K05725; EC 2.7.10.2]
BCAR1 (103251606): breast cancer anti-estrogen resistance protein 1 [K05726]
DIAPH1 (103269903): protein diaphanous homolog 1 [K05740]
WASF2 (103262698): wiskott-Aldrich syndrome protein family member 2 isoform X1 [K05748]
WASF1 (103271561): wiskott-Aldrich syndrome protein family member 1 [K05753]
ARPC5L (103257872): actin-related protein 2/3 complex subunit 5-like protein [K05754]
ARPC5 (103276971): actin-related protein 2/3 complex subunit 5 [K05754]
ARPC4 (103270580): LOW QUALITY PROTEIN: actin-related protein 2/3 complex subunit 4 [K05755]
ARPC3 (103273728): actin-related protein 2/3 complex subunit 3 isoform X1 [K05756]
ARPC1A (103259475): actin-related protein 2/3 complex subunit 1A [K05757]
ARPC1B (103259481): actin-related protein 2/3 complex subunit 1B [K05757]
ARPC2 (103276281): actin-related protein 2/3 complex subunit 2 isoform X2 [K05758]
103259657: profilin-2 [K05759]
PFN4 (103262634): profilin-4 [K05759]
103268048: profilin-2 [K05759]
PFN1 (103268363): profilin-1 isoform X1 [K05759]
PXN (103271808): LOW QUALITY PROTEIN: paxillin [K05760]
PLCD3 (103250953): 1-phosphatidylinositol 4,5-bisphosphate phosphodiesterase delta-3 [K05857; EC 3.1.4.11]
PLCD4 (103261229): 1-phosphatidylinositol 4,5-bisphosphate phosphodiesterase delta-4 [K05857; EC 3.1.4.11]
PLCD1 (103270829): 1-phosphatidylinositol 4,5-bisphosphate phosphodiesterase delta-1 [K05857; EC 3.1.4.11]
PLCB1 (103257479): 1-phosphatidylinositol 4,5-bisphosphate phosphodiesterase beta-1 isoform X1 [K05858; EC 3.1.4.11]
PLCB4 (103261218): 1-phosphatidylinositol 4,5-bisphosphate phosphodiesterase beta-4 isoform X1 [K05858; EC 3.1.4.11]
PLCB2 (103272341): 1-phosphatidylinositol 4,5-bisphosphate phosphodiesterase beta-2 [K05858; EC 3.1.4.11]
PLCB3 (103275147): 1-phosphatidylinositol 4,5-bisphosphate phosphodiesterase beta-3 [K05858; EC 3.1.4.11]
PLCG2 (103267377): 1-phosphatidylinositol 4,5-bisphosphate phosphodiesterase gamma-2 [K05859; EC 3.1.4.11]
PLCE1 (103277159): 1-phosphatidylinositol 4,5-bisphosphate phosphodiesterase epsilon-1 isoform X1 [K05860; EC 3.1.4.11]
PLCZ1 (103260933): 1-phosphatidylinositol 4,5-bisphosphate phosphodiesterase zeta-1 [K05861; EC 3.1.4.11]
VDAC1 (103268316): voltage-dependent anion-selective channel protein 1 isoform X2 [K05862]
PPID (103254313): peptidyl-prolyl cis-trans isomerase D [K05864; EC 5.2.1.8]
PRKCD (103268097): protein kinase C delta type isoform X1 [K06068; EC 2.7.11.13]
CTTN (103251132): src substrate cortactin [K06106]
HCLS1 (103261904): hematopoietic lineage cell-specific protein [K06106]
CD44 (103272101): CD44 antigen [K06256]
103250582: talin-2 [K06271]
TLN1 (103265467): talin-1 [K06271]
ILK (103257950): integrin-linked protein kinase isoform X1 [K06272; EC 2.7.11.1]
ITGA5 (103256307): integrin alpha-5 [K06484]
103250373: E3 ubiquitin-protein ligase Mdm2-like [K06643; EC 2.3.2.27]
103253038: ubiquitin-conjugating enzyme E2 D2 [K06689; EC 2.3.2.23]
UBE2D3 (103255528): ubiquitin-conjugating enzyme E2 D3 isoform X3 [K06689; EC 2.3.2.23]
UBE2D4 (103259599): ubiquitin-conjugating enzyme E2 D4 isoform X1 [K06689; EC 2.3.2.23]
UBE2D1 (103264024): ubiquitin-conjugating enzyme E2 D1 isoform X1 [K06689; EC 2.3.2.23]
103271993: ubiquitin-conjugating enzyme E2 D2-like [K06689; EC 2.3.2.23]
FOXO1 (103260494): forkhead box protein O1 [K07201]
MTOR (103272291): serine/threonine-protein kinase mTOR [K07203; EC 2.7.11.1]
RPTOR (103251875): regulatory-associated protein of mTOR [K07204]
IKBKB (103256847): inhibitor of nuclear factor kappa-B kinase subunit beta isoform X1 [K07209; EC 2.7.11.10]
IKBKG (103255498): NF-kappa-B essential modulator [K07210]
BCL10 (103267195): B-cell lymphoma/leukemia 10 isoform X1 [K07368]
MALT1 (103267615): mucosa-associated lymphoid tissue lymphoma translocation protein 1 [K07369; EC 3.4.22.-]
ARF1 (103263932): ADP-ribosylation factor 1 [K07937]
ARF6 (103268794): ADP-ribosylation factor 6 [K07941]
PIK3R4 (103266086): phosphoinositide 3-kinase regulatory subunit 4 [K08333; EC 2.7.11.1]
BECN1 (103270696): beclin-1 isoform X1 [K08334]
103271013: ubiquitin-like protein ATG12 isoform X2 [K08336]
ATG12 (103274884): ubiquitin-like protein ATG12 isoform X2 [K08336]
ATG5 (103269482): autophagy protein 5 isoform X1 [K08339]
CAPNS1 (103276251): calpain, small subunit 1 [K08583]
NOD1 (103270056): nucleotide-binding oligomerization domain-containing protein 1 [K08727]
103255326: cytochrome c [K08738]
103274909: cytochrome c [K08738]
110596190: cytochrome c [K08738]
103250595: polyubiquitin-B isoform X1 [K08770]
UBB (103264907): polyubiquitin-B [K08770]
GSK3A (103249668): glycogen synthase kinase-3 alpha [K08822; EC 2.7.11.26]
RIPK2 (103262889): receptor-interacting serine/threonine-protein kinase 2 isoform X1 [K08846; EC 2.7.11.1]
FOXO3 (103265323): forkhead box protein O3 [K09408]
TRAF5 (103260228): TNF receptor-associated factor 5 isoform X2 [K09849]
CXCL8 (103259317): interleukin-8 [K10030]
103266387: interleukin 8 [K10030]
TLR4 (103255573): toll-like receptor 4 isoform X1 [K10160]
TLR5 (103276839): toll-like receptor 5 [K10168]
MYL2 (103258791): myosin regulatory light chain 2, ventricular/cardiac muscle isoform [K10351]
MAP1LC3C (103257915): microtubule-associated proteins 1A/1B light chain 3C [K10435]
MAP1LC3B (103262114): microtubule-associated proteins 1A/1B light chain 3B [K10435]
103255197: ubiquitin-conjugating enzyme E2 N [K10580; EC 2.3.2.23]
103266633: ubiquitin-conjugating enzyme E2 N-like [K10580; EC 2.3.2.23]
103277138: ubiquitin-conjugating enzyme E2 N [K10580; EC 2.3.2.23]
RBCK1 (103263739): ranBP-type and C3HC4-type zinc finger-containing protein 1 isoform X1 [K10630; EC 2.3.2.31]
103254100: ubiquitin-conjugating enzyme E2 variant 1-like [K10704]
103254894: ubiquitin-conjugating enzyme E2 variant 1-like [K10704]
103256810: ubiquitin-conjugating enzyme E2 variant 2-like [K10704]
UBE2V2 (103262608): ubiquitin-conjugating enzyme E2 variant 2 [K10704]
103272232: ubiquitin-conjugating enzyme E2 variant 2-like [K10704]
103250200: histone H3-like [K11253]
103250489: histone H3.3 [K11253]
103252177: histone H3.3 isoform X2 [K11253]
103252194: histone H3.3-like [K11253]
103254477: histone H3.3C-like [K11253]
103256943: histone H3.3-like [K11253]
103259950: histone H3.1 [K11253]
103259955: LOW QUALITY PROTEIN: uncharacterized protein LOC103259955 [K11253]
103259967: uncharacterized protein LOC103259967 [K11253]
103263697: histone H3.3C-like [K11253]
H3-4 (103263939): histone H3.1 [K11253]
103266572: histone H3.3-like [K11253]
103268103: histone H3.3-like [K11253]
103271531: histone H3.3-like [K11253]
103274804: histone H3.1 [K11253]
103274805: histone H3.1 [K11253]
103274819: uncharacterized protein LOC103274819 [K11253]
103276010: histone H3.3-like [K11253]
103276083: histone H3.1-like [K11253]
CBX3 (103265131): chromobox protein 3 [K11586]
RNF31 (103272249): E3 ubiquitin-protein ligase RNF31 isoform X1 [K11974; EC 2.3.2.31]
FOXO4 (103250265): LOW QUALITY PROTEIN: forkhead box protein O4 [K12358]
103273849: engulfment and cell motility protein 1 isoform X2 [K12366]
CCL5 (103265808): C-C motif chemokine 5 [K12499]
STING1 (103249555): stimulator of interferon genes protein [K12654]
MYL5 (103266402): myosin light chain 5 [K12753]
MYL7 (103259590): myosin regulatory light chain 2, atrial isoform isoform X1 [K12754]
103249472: myosin regulatory light polypeptide 9 isoform X1 [K12755]
MYL9 (103274606): myosin regulatory light polypeptide 9 [K12755]
MYL10 (103256881): myosin regulatory light chain 10 [K12756]
103255576: myosin regulatory light chain 12B-like isoform X1 [K12757]
103267542: LOW QUALITY PROTEIN: myosin regulatory light chain, striated muscle, 25 kDa isoform-like [K12757]
103275165: myosin regulatory light chain RLC-A-like [K12757]
103277366: myosin regulatory light polypeptide 9 isoform X2 [K12757]
103277367: myosin regulatory light chain 12B [K12757]
MYL11 (103270153): myosin regulatory light chain 2, skeletal muscle isoform [K12758]
ARHGEF2 (103249726): Rho guanine nucleotide exchange factor 2 [K12791]
TAB3 (103261330): TGF-beta-activated kinase 1 and MAP3K7-binding protein 3 [K12793]
PYCARD (103264397): apoptosis-associated speck-like protein containing a CARD isoform X1 [K12799]
NLRP3 (103263576): NACHT, LRR and PYD domains-containing protein 3 isoform X1 [K12800]
NLRC4 (103274351): NLR family CARD domain-containing protein 4 [K12805]
NAIP (103270355): baculoviral IAP repeat-containing protein 1 [K12807]
U2AF1 (103273537): splicing factor U2AF 35 kDa subunit [K12836]
DOCK1 (103254912): dedicator of cytokinesis protein 1 [K13708]
SQSTM1 (103252077): sequestosome-1 isoform X1 [K14381]
103254373: BCL2/adenovirus E1B 19 kDa protein-interacting protein 3 [K15464]
103270946: BCL2/adenovirus E1B 19 kDa protein-interacting protein 3 [K15464]
AKT1S1 (103258093): proline-rich AKT1 substrate 1 [K16184]
RRAGA (103266479): ras-related GTP-binding protein A [K16185]
103274903: Ras-related GTP-binding protein A/B [K16185]
RRAGD (103255659): ras-related GTP-binding protein D [K16186]
RRAGC (103266774): ras-related GTP-binding protein C isoform X1 [K16186]
SEPTIN9 (103260106): septin-9 isoform X2 [K16938]
SEPTIN12 (103260389): septin-12 [K16938]
SEPTIN3 (103264352): neuronal-specific septin-3 isoform X1 [K16938]
SEPTIN11 (103257897): septin-11 isoform X1 [K16939]
SEPTIN8 (103259260): septin-8 isoform X2 [K16939]
SEPTIN6 (103276208): septin-6 isoform X4 [K16939]
SEPTIN2 (103251259): septin-2 [K16942]
SEPTIN7 (103259752): septin-7 isoform X1 [K16944]
ACTR2 (103265168): actin-related protein 2 isoform X1 [K17260]
ROCK2 (103267985): rho-associated protein kinase 2 isoform X1 [K17388; EC 2.7.11.39]
CGAS (103258632): cyclic GMP-AMP synthase [K17834; EC 2.7.7.86]
ATG14 (103254413): LOW QUALITY PROTEIN: beclin 1-associated autophagy-related key regulator [K17889]
ATG16L1 (103267523): autophagy-related protein 16-1 isoform X1 [K17890]
WIPI1 (103250649): WD repeat domain phosphoinositide-interacting protein 1 [K17908]
WIPI2 (103260005): WD repeat domain phosphoinositide-interacting protein 2 [K17908]
TECPR1 (103275504): tectonin beta-propeller repeat-containing protein 1 [K17988]
103272114: protein kinase C epsilon type [K18050; EC 2.7.11.13]
PRKCQ (103265966): protein kinase C theta type isoform X1 [K18052; EC 2.7.11.13]
103258900: cytohesin-4 [K18441]
CYTH2 (103259189): cytohesin-2 isoform X1 [K18441]
CYTH1 (103272925): cytohesin-1 [K18441]
CYTH3 (103275515): cytohesin-3 isoform X1 [K18441]
ACTR3 (103264563): actin-related protein 3 [K18584]
ACTR3B (103271101): actin-related protein 3B isoform X1 [K18584]
ELMO2 (103254823): engulfment and cell motility protein 2 isoform X2 [K18985]
FNBP1 (103250580): formin-binding protein 1 [K20121]
FNBP1L (103277185): formin-binding protein 1 [K20121]
SHARPIN (103272504): LOW QUALITY PROTEIN: sharpin [K20894]
CALCOCO2 (103264735): calcium-binding and coiled-coil domain-containing protein 2 isoform X2 [K21348]
103271546: glomulin isoform X1 [K23345]
WASL (103259407): neural Wiskott-Aldrich syndrome protein [K23612]
TIFA (103257343): TRAF-interacting protein with FHA domain-containing protein A [K23826]
TNIP1 (103250720): TNFAIP3-interacting protein 1 [K23829]

The pathway described above: Shigellosis - Carlito syrichta (Philippine tarsier)
KEGG pathway csyr05131
Class: Human Diseases > Infectious disease: bacterial
